Heme A biosynthesis in Paenisporosarcina cavernae

Class: Porphyrin-containing compound metabolism. Proteins placed by automatic annotation (unreviewed entries).

Sub-pathway: heme A from heme O
Step 1 of 1: heme a synthase (EC 1.17.99.9). Genes: ctaA (D3873_04230, A0A385YV42)
  Fe(II)-heme o + 2 A + H2O = Fe(II)-heme a + 2 AH2 [RHEA:63388]
